# Vesicle trafficking > post-Golgi trafficking > vesicle tethering > TRAPP-II complex-specific components > component TRS130/CLUB

Organism: Carica papaya
Source: MapMan bin assignment (PLAZA 5.0)

Genes assigned to this bin (1):
- Cpa.g.sc80.100

Identifier: 22.3.4.6.2
Parent bin: Vesicle trafficking > post-Golgi trafficking > vesicle tethering > TRAPP-II complex-specific components
